L-asparagine biosynthesis in Acetatifactor muris

Class: Amino-acid biosynthesis. Proteins placed by automatic annotation (unreviewed entries).

Sub-pathway: L-asparagine from L-aspartate (ammonia route)
Step 1 of 1: aspartate--ammonia ligase (EC 6.3.1.1). Genes: asnA (AMURIS_02221, A0A2K4ZG99)
  L-aspartate + NH4(+) + ATP = L-asparagine + AMP + diphosphate + H(+) [RHEA:11372]
